MapMan bin: Nucleotide metabolism > purines > catabolism > ureidoglycolate amidohydrolase
Species: Acer truncatum
Database: MapMan bin assignment (PLAZA 5.0)
Identifier: 6.1.5.10
Parent bin: Nucleotide metabolism > purines > catabolism

Genes assigned to this bin (1):
- Atru.BG.84.p
